A KEGG organism pathway
Organism: Proteus hauseri (Prokaryotes > Bacteria > Enterobacteria > Proteus)
The steps and any description are KEGG's general ones. This genome's genes are matched to them by orthology.

## Genes
- PH4a_05220: aspartate racemase [K01779; EC 5.1.1.13]

The pathway described above: Nonribosomal peptide structures - Proteus hauseri
KEGG pathway phau01054
Class: Metabolism > Metabolism of terpenoids and polyketides
